EMBL GEMs Gordonia westfalica DSM 44215: 4 hydroxyphenylacetate catabolism
Organism: Gordonia westfalica DSM 44215
7 reactions and 5 genes.
The model file names no subsystems; reactions are grouped by the subsystem or pathway that their identifiers have in BiGG, VMH, KEGG or MetaCyc, so a group may be only a fragment of its pathway.

1. 4 hydroxyphenylacetate 3 monooxygenase FADH2, EC 1.14.14.9
   FADH2 + O2 + 4-Hydroxyphenylacetate → FAD + H2O + 3-4-Dihydroxyphenylacetate  (cytosol)
   Genes: WP_074850497.1

2. 3 4 dihydroxyphenylacetate 2 3 dioxygenase, EC 1.13.11.15
   O2 + 3-4-Dihydroxyphenylacetate → H+ + 2-Hydroxy-5-carboxymethylmuconate-Semialdehyde  (cytosol)

3. 4 carboxy 2 hydroxymuconate 6 semialdehyde dehydrogenase, EC 1.2.1.60
   H2O + NAD+ + 2-Hydroxy-5-carboxymethylmuconate-Semialdehyde → 2 H+ + NADH + 5-Carboxymethyl-2-hydroxymuconate  (cytosol)

4. 4 hydroxyphenylacetate 3 monooxygenase nadh, EC 1.14.14.9
   H+ + NADH + O2 + 4-Hydroxyphenylacetate → H2O + NAD+ + 3-4-Dihydroxyphenylacetate  (cytosol)
   Genes: WP_074850256.1 or WP_074850496.1 or WP_074850497.1 or WP_074853389.1 or (WP_074850256.1 and WP_074850497.1)

5. 5 carboxy 2 oxohept 3 enedioate decarboxylation
   H+ + 5-Carboxy-2-oxohept-3-enedioate → CO2 + 2-Hydroxyhepta-2-4-dienedioate  (cytosol)
   Genes: WP_074849691.1

6. 2hh24dd hydratase
   H2O + 2-Hydroxyhepta-2-4-dienedioate → 4-Hydroxy-2-ketopimelate  (cytosol)

7. 4h2kpi Lyase, EC 4.1.2.52
   4-Hydroxy-2-ketopimelate → Pyruvate + Succinic semialdehyde  (cytosol)

Genes: WP_074850497.1, WP_074850256.1, WP_074850496.1, WP_074853389.1, WP_074849691.1